# Photosynthesis > photophosphorylation > chlororespiration > NADH dehydrogenase-like (NDH) complex > assembly and maintenance > assembly factor (PQL3)

Organism: Oryza sativa ssp. indica
Source: MapMan bin assignment (PLAZA 5.0)

Genes assigned to this bin (1):
- OsR498G0408921900.01

Identifier: 1.1.8.1.6.11
Parent bin: Photosynthesis > photophosphorylation > chlororespiration > NADH dehydrogenase-like (NDH) complex > assembly and maintenance
